Molybdopterin biosynthesis in Cuculus canorus

Class: Cofactor biosynthesis. Proteins placed by automatic annotation (unreviewed entries).

Member: molybdopterin molybdotransferase (EC 2.10.1.1); molybdopterin adenylyltransferase (EC 2.7.7.75). Genes: N303_07111 (A0A091G7N0)
  adenylyl-molybdopterin + molybdate = Mo-molybdopterin + AMP + H(+) [RHEA:35047]
  molybdopterin + ATP + H(+) = adenylyl-molybdopterin + diphosphate [RHEA:31331]
Member: cyclic pyranopterin monophosphate synthase (EC 4.6.1.17); GTP 3',8-cyclase (EC 4.1.99.22). Genes: N303_04554 (A0A091GBW6)
  (8S)-3',8-cyclo-7,8-dihydroguanosine 5'-triphosphate = cyclic pyranopterin phosphate + diphosphate [RHEA:49580]
  GTP + AH2 + S-adenosyl-L-methionine = (8S)-3',8-cyclo-7,8-dihydroguanosine 5'-triphosphate + 5'-deoxyadenosine + L-methionine + A + H(+) [RHEA:49576]
Other members. Genes: N303_04555 (A0A091G8I1)
